Pathway: Cellular senescence - Taeniopygia guttata (zebra finch)
KEGG pathway tgu04218
Organism: Taeniopygia guttata (zebra finch) (Eukaryotes > Animals > Birds > Passeriformes)
The steps and any description are KEGG's general ones. This genome's genes are matched to them by orthology.
Class: Cellular Processes > Cell growth and death

[Interactions and regulation (reference wiring, genes placed by orthology)]
- TGFB2/TGFB3 activates TGFBR1/TGFBR2/TGFBR2L.
- TGFBR1/TGFBR2/TGFBR2L activates SMAD2/116806871 [SMAD2].
- SMAD2/116806871 [SMAD2] induces expression of 100218902 [CDKN2B].
- 100218902 [CDKN2B] inhibits the complex of CDK6 + CCND1/CCND2/CCND3.
- The complex of CDK6 + CCND1/CCND2/CCND3 inhibits RB1/RBL1/RBL2 by phosphorylation.
- RB1/RBL1/RBL2 inhibits E2F1 group (E2F1, E2F2, E2F3, E2F5, E2F4).
- E2F1 group induces expression of MYBL2 and FOXM1.
- MYBL2 binds LIN9 group (LIN9, LIN52, LIN54, RBBP4).
- FOXM1 binds LIN9 group.
- CDK6 binds CCND1/CCND2/CCND3.
- PIK3CB group (PIK3CB, PIK3CD, PIK3CA, PIK3R3, PIK3R1, PIK3R2) indirectly inhibits FOXO1/FOXO3.
- FOXO1/FOXO3 binds SMAD2/116806871 [SMAD2].
- 100231469 [MHC1] indirectly induces expression of CDKN1A.
- CDKN1A inhibits the complex of CDK2 + CCNE1/CCNE2.
- The complex of CDK2 + CCNE1/CCNE2 inhibits RB1/RBL1/RBL2 by phosphorylation.
- SIRT1 inhibits FOXO3.
- FOXO3 induces expression of CDKN1A.
- CDKN1A inhibits the complex of CDK2 + CCNA2/CCNA1, the complex of CDK2 + CCNE1/CCNE2 and the complex of CDK6 + CCND1/CCND2/CCND3.
- The complex of CDK6 + CCND1/CCND2/CCND3 inhibits RB1/RBL1/RBL2 by phosphorylation.
- The complex of CDK2 + CCNE1/CCNE2 inhibits RB1/RBL1/RBL2 by phosphorylation.
- The complex of CDK2 + CCNA2/CCNA1 activates MYBL2 by phosphorylation.
- PTEN inhibits Phosphatidylinositol-3,4,5-trisphosphate.
- Phosphatidylinositol-3,4,5-trisphosphate activates AKT3/AKT1.
- AKT3/AKT1 inhibits FOXO3 and TSC1/TSC2 by phosphorylation.
- TSC1/TSC2 inhibits RHEB.
- RHEB activates MTOR.
- The complex of SMAD2/116806871 [SMAD2] + FOXO1/FOXO3 induces expression of CDKN1A.
- CDK2 binds CCNE1/CCNE2.
- KRAS group (KRAS, NRAS, RRAS2, MRAS, HRAS) activates PIK3CB group and RAF1.
- KRAS group activates Hydroxyl radical/Hydrogen peroxide.
- PIK3CB group activates Phosphatidylinositol-3,4,5-trisphosphate.
- RAF1 activates MAP2K1/MAP2K2 by phosphorylation.
- MAP2K1/MAP2K2 activates MAPK1 by phosphorylation.
- MAPK1 activates ETS1 and MAPK11 group (MAPK11, MAPK14, MAPK12, MAPK13) by phosphorylation.
- Hydroxyl radical/Hydrogen peroxide activates MAP2K3/MAP2K6.
- MAP2K3/MAP2K6 activates MAPK11 group by phosphorylation.
- BTRC/FBXW11 inhibits MDM2.
- PPP1CA/PPP1CC/PPP1CB activates RB1/RBL1/RBL2 by dephosphorylation.
- The complex of MRE11 + RAD50 + NBN binds RAD50.
- The complex of MRE11 + RAD50 + NBN activates ATM by phosphorylation.
- ATM inhibits SQSTM1.
- ATM activates CHEK2 by phosphorylation.
- SQSTM1 inhibits GATA4.
- GATA4 induces expression of TRAF3IP2.
- TRAF3IP2 indirectly activates NFKB1/RELA.
- The complex of RAD9A/RAD9B + RAD1 + HUS1 binds RAD1.
- The complex of RAD9A/RAD9B + RAD1 + HUS1 activates ATR by phosphorylation.
- ATR activates CHEK1 by phosphorylation.
- ATR inhibits SQSTM1.
- CHEK1 inhibits CDC25A by phosphorylation.
- CDC25A activates the complex of CDK1 + CCNB2/CCNB3, the complex of CDK2 + CCNE1/CCNE2 and the complex of CDK6 + CCND1/CCND2/CCND3.
- The complex of CDK2 + CCNE1/CCNE2 inhibits RB1/RBL1/RBL2 by phosphorylation.
- The complex of CDK6 + CCND1/CCND2/CCND3 inhibits RB1/RBL1/RBL2 by phosphorylation.
- GADD45B/GADD45G/GADD45A inhibits the complex of CDK1 + CCNB2/CCNB3.
- CDK2 binds CCNA2/CCNA1.
- CDK1 binds CCNB2/CCNB3.
- Sirolimus inhibits MTOR.
- MTOR inhibits EIF4EBP1 by phosphorylation.
- MAPKAPK2 inhibits ZFP36L2/ZFP36L1 by phosphorylation.
- Calcium cation activates CALM1 group (CALM1, CALM2, CALML4, 100231595 [CALM]) and CAPN11/100225408 [CAPN2].
- CALM1 group activates PPP3CB group (PPP3CB, PPP3CA, PPP3CC, PPP3R1).
- PPP3CB group activates NFATC1/NFATC2/NFATC3 by dephosphorylation.
- SLC25A5/SLC25A6/SLC25A4 binds the complex of SLC25A5/SLC25A6/SLC25A4 + VDAC1 group (VDAC1, VDAC2, VDAC3, 116807251 [VDAC2], 116807250 [VDAC3]) + PPID.

[Genes]
- PIK3CB (100219602): phosphatidylinositol 4,5-bisphosphate 3-kinase catalytic subunit beta isoform [K00922; EC 2.7.1.153]
- PIK3CD (100224188): phosphatidylinositol 4,5-bisphosphate 3-kinase catalytic subunit delta isoform isoform X1 [K00922; EC 2.7.1.153]
- PIK3CA (100229768): phosphatidylinositol 4,5-bisphosphate 3-kinase catalytic subunit alpha isoform [K00922; EC 2.7.1.153]
- PTEN (100224148): phosphatidylinositol 3,4,5-trisphosphate 3-phosphatase and dual-specificity protein phosphatase PTEN isoform X1 [K01110; EC 3.1.3.16, 3.1.3.48, 3.1.3.67]
- CAPN11 (100232236): calpain-11 [K01367; EC 3.4.22.52]
- CDK1 (100218430): cyclin-dependent kinase 1 [K02087; EC 2.7.11.22, 2.7.11.23]
- CDK6 (100229620): cyclin-dependent kinase 6 [K02091; EC 2.7.11.22]
- CALM1 (100190399): calmodulin-1 [K02183]
- CALM2 (100190529): calmodulin-2 [K02183]
- 100231595: calmodulin, striated muscle [K02183]
- CALML4 (105758501): calmodulin-like protein 4 isoform X3 [K02183]
- CDK2 (115491439): cyclin-dependent kinase 2 [K02206; EC 2.7.11.22]
- CHEK1 (100219597): serine/threonine-protein kinase CHEK1 [K02216; EC 2.7.11.1]
- NFKB1 (100221542): nuclear factor NF-kappa-B p105 subunit isoform X2 [K02580]
- PIK3R3 (100221185): phosphatidylinositol 3-kinase regulatory subunit gamma isoform X1 [K02649]
- PIK3R1 (100223949): phosphatidylinositol 3-kinase regulatory subunit alpha isoform X1 [K02649]
- PIK3R2 (100226234): phosphatidylinositol 3-kinase regulatory subunit beta [K02649]
- ETS1 (100219546): protein C-ets-1 isoform X1 [K02678]
- RAD1 (100221348): cell cycle checkpoint protein [K02830; EC 3.1.11.2]
- HRAS (100190361): GTPase HRas [K02833]
- BTRC (100220854): F-box/WD repeat-containing protein 1A isoform X1 [K03362]
- FBXW11 (100227408): F-box/WD repeat-containing protein 11 isoform X1 [K03362]
- 100225408: calpain-2 catalytic subunit [K03853; EC 3.4.22.53]
- PPP3CB (100222189): serine\/threonine-protein phosphatase 2B catalytic subunit beta isoform isoform X1 [K04348; EC 3.1.3.16]
- PPP3CA (100232244): serine\/threonine-protein phosphatase 2B catalytic subunit alpha isoform isoform X1 [K04348; EC 3.1.3.16]
- PPP3CC (115498100): serine\/threonine-protein phosphatase 2B catalytic subunit gamma isoform isoform X1 [K04348; EC 3.1.3.16]
- RAF1 (100218264): RAF proto-oncogene serine/threonine-protein kinase isoform X2 [K04366; EC 2.7.11.1]
- MAP2K1 (105760975): dual specificity mitogen-activated protein kinase kinase 1 [K04368; EC 2.7.12.2]
- MAP2K2 (100225195): dual specificity mitogen-activated protein kinase kinase 2 isoform X1 [K04369; EC 2.7.12.2]
- MAPK1 (100220802): mitogen-activated protein kinase 1 [K04371; EC 2.7.11.24]
- MYC (100219849): myc proto-oncogene protein [K04377]
- TGFBR2 (100220619): TGF-beta receptor type-2 [K04388; EC 2.7.11.30]
- TGFBR2L (100224677): TGF-beta receptor type-2 [K04388; EC 2.7.11.30]
- GADD45B (100190269): growth arrest and DNA damage-inducible protein GADD45 beta [K04402]
- GADD45G (100223813): growth arrest and DNA damage-inducible protein GADD45 gamma [K04402]
- GADD45A (115496304): growth arrest and DNA damage-inducible protein GADD45 alpha [K04402]
- MAP2K3 (100229860): mitogen-activated protein kinase kinase 3 [K04432; EC 2.7.12.2]
- MAP2K6 (100226231): mitogen-activated protein kinase kinase 6 [K04433; EC 2.7.12.2]
- MAPK11 (100225101): p38 MAP kinase [K04441; EC 2.7.11.24]
- MAPK14 (100227852): p38 MAP kinase [K04441; EC 2.7.11.24]
- MAPK12 (100227993): p38 MAP kinase [K04441; EC 2.7.11.24]
- MAPK13 (105758887): p38 MAP kinase [K04441; EC 2.7.11.24]
- MAPKAPK2 (115498549): mitogen-activated protein kinase-activated protein kinase 2 [K04443; EC 2.7.11.1]
- NFATC1 (100225123): nuclear factor of activated T-cells, cytoplasmic 1 isoform X1 [K04446]
- AKT3 (100217811): RAC-gamma serine/threonine-protein kinase isoform X1 [K04456; EC 2.7.11.1]
- AKT1 (100232504): RAC-alpha serine/threonine-protein kinase [K04456; EC 2.7.11.1]
- SMAD2 (100225108): mothers against decapentaplegic homolog 2 [K04500]
- 116806871: mothers against decapentaplegic homolog 2 [K04500]
- CCND1 (100231612): G1/S-specific cyclin-D1 [K04503]
- TGFBR1 (100230911): TGF-beta receptor type-1 [K04674; EC 2.7.11.30]
- RBL1 (100226126): retinoblastoma-like protein 1 isoform X4 [K04681]
- E2F5 (100225040): transcription factor E2F5 isoform X2 [K04682]
- E2F4 (100231878): transcription factor E2F4 isoform X1 [K04682]
- 100218902: cyclin-dependent kinase inhibitor 2B [K04685]
- ATM (100217707): serine-protein kinase ATM isoform X1 [K04728; EC 2.7.11.1]
- RELA (115492066): transcription factor p65 isoform X1 [K04735]
- CACNA1D (100226925): voltage-dependent L-type calcium channel subunit alpha-1D isoform X1 [K04851]
- ITPR1 (100229045): inositol 1,4,5-trisphosphate receptor type 1 isoform X1 [K04958]
- ITPR2 (100230706): inositol 1,4,5-trisphosphate receptor type 2 isoform X1 [K04959]
- ITPR3 (100227554): inositol 1,4,5-trisphosphate receptor type 3 isoform X1 [K04960]
- TRPV4 (100220808): transient receptor potential cation channel subfamily V member 4 [K04973]
- TRPM7 (100228325): transient receptor potential cation channel subfamily M member 7 [K04982; EC 2.7.11.1]
- IL6 (100220682): interleukin-6 isoform X2 [K05405]
- VDAC1 (100222861): voltage-dependent anion-selective channel protein 1 isoform X2 [K05862]
- SLC25A5 (100190145): ADP/ATP translocase 2 [K05863]
- SLC25A6 (100190146): ADP/ATP translocase 3 [K05863]
- SLC25A4 (100227980): ADP/ATP translocase 1 [K05863]
- PPID (100190545): peptidyl-prolyl cis-trans isomerase D [K05864; EC 5.2.1.8]
- PPP3R1 (100229058): calcineurin subunit B type 1 [K06268]
- PPP1CA (100190013): serine/threonine-protein phosphatase PP1-alpha catalytic subunit [K06269; EC 3.1.3.16]
- PPP1CC (100190751): serine/threonine-protein phosphatase PP1-gamma catalytic subunit [K06269; EC 3.1.3.16]
- PPP1CB (100224238): serine/threonine-protein phosphatase PP1-beta catalytic subunit [K06269; EC 3.1.3.16]
- RB1 (100217687): retinoblastoma-associated protein [K06618]
- E2F3 (100218382): transcription factor E2F3 isoform X1 [K06620]
- CDKN1A (105759380): cyclin-dependent kinase inhibitor 1A [K06625]
- CCNE1 (100220841): G1/S-specific cyclin-E1 [K06626]
- CCNE2 (105759030): G1/S-specific cyclin-E1 [K06626]
- CCNA2 (100219086): cyclin-A [K06627]
- CCNA1 (100224372): cyclin-A [K06627]
- ATR (100226379): serine/threonine-protein kinase ATR [K06640; EC 2.7.11.1]
- CHEK2 (100228558): serine/threonine-protein kinase CHEK2 [K06641; EC 2.7.11.1]
- MDM2 (100228592): E3 ubiquitin-protein ligase Mdm2 [K06643; EC 2.3.2.27]
- CDC25A (100231363): M-phase inducer phosphatase 1 [K06645; EC 3.1.3.48]
- 100231469: class I histocompatibility antigen, F10 alpha chain isoform X3 [K06751]
- FOXO1 (100217629): forkhead box protein O1 [K07201]
- MTOR (100219695): serine/threonine-protein kinase mTOR isoform X2 [K07203; EC 2.7.11.1]
- EIF4EBP1 (100230789): eukaryotic translation initiation factor 4E-binding protein 1 isoform X1 [K07205]
- TSC1 (100228268): hamartin isoform X1 [K07206]
- TSC2 (100222231): tuberin isoform X1 [K07207]
- RHEB (100190126): GTP-binding protein Rheb [K07208]
- KRAS (100227892): GTPase KRas [K07827]
- NRAS (100222058): GTPase NRas [K07828]
- RRAS2 (100225793): ras-related protein R-Ras2 [K07830]
- MRAS (100225544): ras-related protein M-Ras isoform X1 [K07831]
- HIPK3 (100222303): homeodomain interacting protein kinase [K08826; EC 2.7.11.1]
- HIPK2 (100227279): homeodomain interacting protein kinase [K08826; EC 2.7.11.1]
- HIPK1 (100229690): homeodomain interacting protein kinase [K08826; EC 2.7.11.1]
- HIPK4 (115498045): homeodomain interacting protein kinase [K08826; EC 2.7.11.1]
- GATA4 (100230031): transcription factor GATA-4 isoform X2 [K09183]
- E2F2 (100223834): transcription factor E2F2 [K09389]
- FOXM1 (100224168): forkhead box protein M1 isoform X1 [K09406]
- FOXO3 (100217648): forkhead box protein O3 [K09408]
- IGFBP3 (100220315): insulin-like growth factor-binding protein 3 isoform X2 [K10138]
- CCND2 (100224096): G1/S-specific cyclin-D2 [K10151]
- CCND3 (100218837): G1/S-specific cyclin-D3 [K10152]
- RBBP4 (100230494): histone-binding protein RBBP4 [K10752]
- MRE11 (100225368): double-strand break repair protein MRE11 [K10865]
- RAD50 (100221910): DNA repair protein RAD50 [K10866; EC 3.6.-.-]
- NBN (100223052): nibrin [K10867]
- HUS1 (100232762): HUS1 checkpoint protein [K10903]
- RAD9A (115495415): cell cycle checkpoint control protein RAD9A [K10994; EC 3.1.11.2]
- RAD9B (100221795): cell cycle checkpoint control protein RAD9B [K10995]
- SIRT1 (100229233): NAD-dependent protein deacetylase sirtuin 1 [K11411; EC 2.3.1.286]
- TGFB2 (100231617): transforming growth factor beta-2 [K13376]
- TGFB3 (100232487): transforming growth factor beta-3 [K13377]
- SQSTM1 (100222311): sequestosome-1 isoform X1 [K14381]
- VDAC2 (100221276): voltage-dependent anion-selective channel protein 2 [K15040]
- 116807251: voltage-dependent anion-selective channel protein 3-like [K15040]
- VDAC3 (100190491): voltage-dependent anion-selective channel protein 3 [K15041]
- 116807250: voltage-dependent anion-selective channel protein 3-like [K15041]
- VDAC3 (116809215): voltage-dependent anion-selective channel protein 3 [K15041]
- RBL2 (100230395): retinoblastoma-like protein 2 isoform X2 [K16332]
- NFATC2 (100223529): nuclear factor of activated T-cells, cytoplasmic 2 isoform X1 [K17332]
- NFATC3 (100229413): nuclear factor of activated T-cells, cytoplasmic 3 isoform X1 [K17333]
- E2F1 (115497941): transcription factor E2F1 [K17454]
- ZFP36L2 (100232515): mRNA decay activator protein ZFP36L2 [K18753]
- ZFP36L1 (115495518): mRNA decay activator protein ZFP36L1 [K18753]
- MCU (100219709): calcium uniporter protein, mitochondrial isoform X1 [K20858]
- TRAF3IP2 (100226375): adaptor protein CIKS [K21124]
- MYBL2 (100228629): myb-related protein B [K21769]
- CCNB2 (100225413): G2/mitotic-specific cyclin-B2 [K21770]
- CCNB3 (115495251): G2/mitotic-specific cyclin-B3 [K21771]
- LIN9 (100218188): protein lin-9 [K21773]
- LIN52 (105759292): protein lin-52 [K21775]
- LIN54 (100230184): protein lin-54 [K21776]
